# LOC106304268 targets

Organism: Brassica oleracea
Source: PlantRegMap

Genes with the motif in their promoter (625):
LOC106319593, LOC106303650, LOC106295086, LOC106320672, LOC106330884, LOC106334520, LOC106298287, LOC106320003, LOC106339105, LOC106328378, LOC106326896, LOC106310209, LOC106327367, LOC106310047, LOC106330547, LOC106338691, LOC106336699, LOC106305155, LOC106302059, LOC106301826, LOC106335809, LOC106296547, LOC106322620, LOC106326062, LOC106299738,
LOC106329755, LOC106313062, LOC106297589, LOC106330416, LOC106306456, LOC106318530, LOC106312298, LOC106338843, LOC106340347, LOC106330593, LOC106322090, LOC106315188, LOC106293344, LOC106296633, LOC106310558, LOC106327470, LOC106333421, LOC106337910, LOC106323788, LOC106317099, LOC106319567, LOC106298076, LOC106300751, LOC106335303, LOC106320552,
LOC106325222, LOC106335127, LOC106338870, LOC106322373, LOC106299795, LOC106303726, LOC106318969, LOC106334770, LOC106319412, LOC106296033, LOC106323281, LOC106299949, LOC106338228, LOC106338067, LOC106344837, LOC106333944, LOC106318980, LOC106341975, LOC106321467, LOC106308435, LOC106316731, LOC106338190, LOC106296545, LOC106329815, LOC106310350,
LOC106320422, LOC106340698, LOC106309966, LOC106307866, LOC106329811, LOC106308546, LOC106320705, LOC106306697, LOC106320344, LOC106325011, LOC106305916, LOC106334857, LOC106308207, LOC106306499, LOC106323821, LOC106307898, LOC106344884, LOC106343602, LOC106310781, LOC106297261, LOC106307966, LOC106314990, LOC106305842, LOC106328373, LOC106305514,
LOC106293122, LOC106295769, LOC106292676, LOC106339245, LOC106320376, LOC106341684, LOC106343765, LOC106306414, LOC106307386, LOC106336037, LOC106341161, LOC106302347, LOC106311141, LOC106317816, LOC106298255, LOC106312059, LOC106318002, LOC106332116, LOC106343759, LOC106320390, LOC106344154, LOC106302557, LOC106341177, LOC106294388, LOC106306653,
LOC106317950, LOC106330833, LOC106308535, LOC106344538, LOC106322466, LOC106317049, LOC106340235, LOC106302645, LOC106317642, LOC106304511, LOC106309259, LOC106295957, LOC106319908, LOC106332023, LOC106315200, LOC106304854, LOC106309114, LOC106336486, LOC106299554, LOC106315250, LOC106307664, LOC106339336, LOC106321469, LOC106320417, LOC106320355,
LOC106327353, LOC106308878, LOC106328593, LOC106312512, LOC106337852, LOC106321192, LOC106294799, LOC106324868, LOC106326905, LOC106311981, LOC106335262, LOC106314854, LOC106330670, LOC106340646, LOC106341114, LOC106342173, LOC106323853, LOC106334522, LOC106327154, LOC106294592, LOC106342925, LOC106312073, LOC106307394, LOC106301883, LOC106332990,
LOC106313896, LOC106321140, LOC106313569, LOC106304966, LOC106300098, LOC106297354, LOC106341982, LOC106303067, LOC106337983, LOC106309749, LOC106344280, LOC106302016, LOC106303190, LOC106328562, LOC106330562, LOC106336558, LOC106307335, LOC106322555, LOC106303135, LOC106322469, LOC106307048, LOC106339729, LOC106334756, LOC106293372, LOC106292899,
LOC106314486, LOC106318936, LOC106297466, LOC106323218, LOC106334732, LOC106315465, LOC106331372, LOC106335588, LOC106324765, LOC106295726, LOC106306156, TRNAQ-CUG, LOC106306837, LOC106303064, LOC106298431, LOC106329795, LOC106311096, LOC106315649, LOC106314276, LOC106295633, LOC106337427, LOC106320787, LOC106311496, LOC106327270, LOC106319573,
LOC106329191, LOC106324449, LOC106338267, LOC106319596, LOC106340402, LOC106313050, LOC106340406, LOC106294859, LOC106304371, TRNAV-AAC, LOC106297124, LOC106320963, LOC106316683, LOC106324685, LOC106310392, LOC106321733, LOC106312004, LOC106339265, LOC106338390, LOC106327963, LOC106342819, LOC106338384, LOC106327938, LOC106324713, LOC106335990,
LOC106311400, LOC106298053, LOC106343578, LOC106293920, LOC106298253, LOC106297971, LOC106342257, LOC106328120, LOC106326628, LOC106319731, LOC106313338, LOC106338154, LOC106320502, LOC106326500, LOC106331305, LOC106304731, LOC106323587, LOC106338994, LOC106297621, LOC106332593, LOC106320613, LOC106324448, LOC106328560, LOC106330230, LOC106312994,
TRNAS-AGA, LOC106303222, LOC106335071, LOC106314731, LOC106297099, LOC106300413, LOC106329554, LOC106318586, LOC106333073, LOC106312359, LOC106334440, LOC106334351, LOC106311042, LOC106340944, LOC106306351, LOC106329493, LOC106322637, LOC106303225, LOC106309297, LOC106301839, LOC106302433, LOC106298607, LOC106306357, LOC106333055, LOC106333294,
LOC106312375, LOC106308509, LOC106338144, LOC106335502, LOC106340718, LOC106329270, LOC106331723, LOC106307045, LOC106294862, LOC106326581, LOC106326772, LOC106308252, LOC106308591, LOC106338231, LOC106310852, LOC106292258, LOC106300616, LOC106312012, LOC106323845, LOC106336408, LOC106307220, LOC106345012, LOC106340784, LOC106311895, LOC106323817,
LOC106315647, LOC106335364, LOC106311152, LOC106326771, LOC106333295, LOC106326178, LOC106330191, LOC106325132, LOC106322448, LOC106314688, LOC106316637, LOC106323953, LOC106308792, LOC106332185, LOC106334423, LOC106341065, LOC106337266, LOC106322910, LOC106312555, LOC106299900, LOC106307727, LOC106303569, LOC106338143, LOC106327923, LOC106344575,
LOC106329573, LOC106308757, LOC106311322, LOC106334221, LOC106335471, LOC106338289, LOC106319758, LOC106305765, LOC106303958, LOC106320002, LOC106339238, LOC106293102, LOC106331793, LOC106330137, LOC106342171, LOC106310733, LOC106296016, LOC106325732, LOC106317538, LOC106298314, LOC106329556, LOC106324478, LOC106314146, LOC106317407, LOC106312551,
LOC106293235, LOC106323931, LOC106297960, LOC106307685, LOC106344805, LOC106335778, LOC106331683, LOC106340774, LOC106312988, LOC106299712, LOC106340886, TRNAF-GAA, LOC106298673, LOC106303111, LOC106318475, LOC106303541, LOC106338996, LOC106298080, LOC106319067, LOC106300026, LOC106303912, LOC106342223, LOC106299185, LOC106313851, LOC106322784,
LOC106297209, LOC106299626, LOC106319538, LOC106331120, LOC106324045, LOC106342948, LOC106328117, LOC106337954, LOC106324140, LOC106293528, LOC106324305, LOC106297944, LOC106330978, LOC106330922, LOC106341823, LOC106330720, LOC106339791, LOC106332685, LOC106319520, LOC106299549, LOC106324290, LOC106306029, LOC106305038, LOC106318224, LOC106337621,
LOC106304111, LOC106336778, TRNAA-AGC, LOC106309832, LOC106327413, LOC106332848, LOC106321327, LOC106316493, LOC106316534, LOC106309077, LOC106328170, LOC106297130, LOC106293810, LOC106301966, LOC106303451, LOC106312016, LOC106318416, LOC106294808, LOC106326164, LOC106304603, LOC106330283, LOC106298510, LOC106342853, LOC106326906, LOC106311867,
LOC106325047, LOC106325042, LOC106333559, LOC106323237, LOC106301990, LOC106327503, LOC106295041, LOC106300815, LOC106309703, LOC106317246, LOC106300954, LOC106299607, LOC106330201, LOC106334895, LOC106316787, LOC106300201, LOC106325078, LOC106320631, LOC106330788, LOC106313289, LOC106293987, LOC106309804, LOC106324297, LOC106316004, LOC106293581,
LOC106335946, LOC106294861, LOC106314235, LOC106344707, LOC106312021, LOC106344416, LOC106298440, LOC106300022, LOC106301440, LOC106302520, LOC106298773, LOC106297263, LOC106315721, LOC106329931, LOC106319171, LOC106313537, LOC106296253, LOC106315903, LOC106309213, LOC106307606, LOC106301576, LOC106343510, LOC106296918, LOC106330619, LOC106334651,
LOC106297650, LOC106343848, LOC106328523, LOC106320033, TRNAK-UUU, LOC106339693, LOC106306889, LOC106292782, LOC106310402, LOC106304996, LOC106328713, LOC106319607, LOC106344657, LOC106305971, LOC106336352, LOC106315565, TRNAP-CGG, LOC106313552, LOC106329559, LOC106328020, LOC106298056, LOC106339073, LOC106315732, LOC106328772, LOC106309212,
LOC106305021, LOC106306578, LOC106337026, LOC106341672, LOC106324046, LOC106315842, LOC106310357, LOC106325999, LOC106292900, LOC106341604, LOC106324207, LOC106306684, LOC106339987, LOC106319825, LOC106302449, LOC106339540, LOC106308657, LOC106323330, LOC106311052, LOC106295151, LOC106329448, LOC106322554, LOC106338073, LOC106293316, LOC106311377,
LOC106310820, LOC106302541, LOC106320572, LOC106342246, LOC106305972, LOC106343260, LOC106326020, LOC106295823, LOC106314822, LOC106332954, LOC106342812, LOC106301875, LOC106315108, LOC106299523, LOC106320880, LOC106311398, LOC106311502, LOC106293229, LOC106319878, LOC106301680, LOC106321497, LOC106341291, LOC106297615, TRNAR-UCG, LOC106319079,
LOC106305320, LOC106329796, LOC106315187, LOC106321842, LOC106309570, LOC106309028, LOC106308444, LOC106332821, LOC106321637, LOC106299999, LOC106335693, LOC106295065, LOC106302688, LOC106319948, LOC106302337, LOC106305719, LOC106341142, LOC106341104, LOC106344061, TRNAL-CAA, LOC106328555, LOC106308987, LOC106335734, LOC106314461, LOC106320998,
LOC106299747, LOC106309958, LOC106294397, LOC106325768, LOC106341733, LOC106304695, LOC106320385, LOC106293021, LOC106312455, LOC106334095, LOC106298599, LOC106293211, LOC106338718, LOC106294424, LOC106320118, LOC106302526, LOC106309691, LOC106313501, LOC106318574, LOC106306592, TRNAS-GCU, LOC106326408, LOC106336443, LOC106295646, LOC106340266
